Organism: Massilia polaris. Proteins placed by automatic annotation (unreviewed entries).

Sub-pathway: thiamine phosphate from 4-amino-2-methyl-5-diphosphomethylpyrimidine and 4-methyl-5-(2-phosphoethyl)-thiazole
Step 1 of 1: thiamine phosphate synthase (EC 2.5.1.3). Genes: thiE (HHL21_15695, A0A848HRX1)
  4-methyl-5-(2-phosphooxyethyl)-thiazole + 4-amino-2-methyl-5-(diphosphooxymethyl)pyrimidine + H(+) = thiamine phosphate + diphosphate [RHEA:22328]
  2-[(2R,5Z)-2-carboxy-4-methylthiazol-5(2H)-ylidene]ethyl phosphate + 4-amino-2-methyl-5-(diphosphooxymethyl)pyrimidine + 2 H(+) = thiamine phosphate + CO2 + diphosphate [RHEA:47844]
  2-(2-carboxy-4-methylthiazol-5-yl)ethyl phosphate + 4-amino-2-methyl-5-(diphosphooxymethyl)pyrimidine + 2 H(+) = thiamine phosphate + CO2 + diphosphate [RHEA:47848]

Sub-pathway: thiamine diphosphate from thiamine phosphate
Step 1 of 1: thiamine-phosphate kinase (EC 2.7.4.16). Genes: thiL (HHL21_10855, A0A848HN60)
  thiamine phosphate + ATP = thiamine diphosphate + ADP [RHEA:15913]

Not placed at a step:
Member: phosphomethylpyrimidine synthase (EC 4.1.99.17). Genes: thiC (HHL21_15675, A0A848HNA4)
  5-amino-1-(5-phospho-beta-D-ribosyl)imidazole + S-adenosyl-L-methionine = 4-amino-2-methyl-5-(phosphooxymethyl)pyrimidine + CO + 5'-deoxyadenosine + formate + L-methionine + 3 H(+) [RHEA:24840]
Member: thiazole synthase (EC 2.8.1.10). Genes: thiG (HHL21_15685, A0A848HQV0)
  [ThiS sulfur-carrier protein]-C-terminal-Gly-aminoethanethioate + 2-iminoacetate + 1-deoxy-D-xylulose 5-phosphate = [ThiS sulfur-carrier protein]-C-terminal Gly-Gly + 2-[(2R,5Z)-2-carboxy-4-methylthiazol-5(2H)-ylidene]ethyl phosphate + 2 H2O + H(+) [RHEA:26297]
Other members. Genes: HHL21_08125 (A0A848HI18), HHL21_15690 (A0A848HQR3)

Pathway: thiamine diphosphate biosynthesis (cofactor biosynthesis) in Massilia polaris.
